Pantothenate and CoA biosynthesis in unclassified Coriobacteriia (metagenomic species pangenome msp_0518)
Subsystem of Gut microbiome atlas model msp_0518, a genome-scale metabolic model of unclassified Coriobacteriia (metagenomic species pangenome msp_0518). It holds 9 reactions.
The model file names no subsystems; reactions are grouped by the subsystem or pathway that their identifiers have in BiGG, VMH, KEGG or MetaCyc, so a group may be only a fragment of its pathway.

reaction | equation | compartment | EC | gene rule | PMID
2-Acetolactate pyruvate-lyase (carboxylating) | 2 Pyruvate + H+ -> CO2 + ALCTT | cytosol | 2.2.1.6, 4.1.3.18 | - | -
ATP:pantothenate 4'-phosphotransferase | ATP + Pantetheine -> ADP + Phosphopantetheine | cytosol | 2.7.1.33, 2.7.1.34 | - | -
ATP:pantetheine-4'-phosphate adenylyltransferase | ATP + Phosphopantetheine <-> PPi + Dephospho-CoA | cytosol | 2.7.7.3 | - | -
ATP:dephospho-CoA 3'-phosphotransferase | ATP + Dephospho-CoA -> ADP + CoA | cytosol | 2.7.1.24 | - | -
ATP:pantothenate 4'-phosphotransferase | ATP + N-Pantothenoylcysteine <-> ADP + (R)-4'-Phosphopantothenoyl-L-cysteine | cytosol | 2.7.1.33 | - | -
N-[(R)-4'-Phosphopantothenoyl]-L-cysteine carboxy-lyase | H+ + (R)-4'-Phosphopantothenoyl-L-cysteine -> CO2 + Phosphopantetheine | cytosol | 4.1.1.36 | - | -
CoA:apo-[acyl-carrier-protein] pantetheinephosphotransferase | CoA + apo-ACP -> Adenosine 3-5-bisphosphate + ACP | cytosol | 2.7.8.7 | - | -
ATP:pantothenate 4'-phosphotransferase | ATP + PAN -> ADP + 4-phosphopantothenate | cytosol | 2.7.1.33 | - | -
phosphopantothenate-cysteine ligase | CTP + L-Cysteine + 4-phosphopantothenate -> PPi + CMP + (R)-4'-Phosphopantothenoyl-L-cysteine | cytosol | 6.3.2.5 | - | -